Organism: Cucumis sativus
Source: MapMan bin assignment (MapMan store resource 536)

Pyridoxal 5'-phosphate synthase complex (4):
csav3_3g033790, csav3_6g016200, csav3_6g013840, csav3_7g033260

Salvage biosynthetic pathway (1):
csav3_3g021680

MapMan bin: Coenzyme metabolism > pyridoxalphosphate biosynthesis
Identifier: 7.7
Parent bin: Coenzyme metabolism
Child terms with annotated genes: Coenzyme metabolism > pyridoxalphosphate biosynthesis > pyridoxal 5'-phosphate synthase complex (4); Coenzyme metabolism > pyridoxalphosphate biosynthesis > salvage biosynthetic pathway (1)
